Multi-process regulation > phosphatidylinositol and inositol phosphate system > biosynthesis > inositol phosphate kinase activities
Asparagus officinalis, MapMan bin assignment (PLAZA 5.0)

Identifier: 27.5.1.5
Parent bin: Multi-process regulation > phosphatidylinositol and inositol phosphate system > biosynthesis
Child terms with annotated genes: Multi-process regulation > phosphatidylinositol and inositol phosphate system > biosynthesis > inositol phosphate kinase activities > inositol pentakisphosphate kinase (IPK1) (1); Multi-process regulation > phosphatidylinositol and inositol phosphate system > biosynthesis > inositol phosphate kinase activities > inositol polyphosphate kinase (ITPK) (3); Multi-process regulation > phosphatidylinositol and inositol phosphate system > biosynthesis > inositol phosphate kinase activities > inositol trisphosphate kinase (ITPK4) (1); Multi-process regulation > phosphatidylinositol and inositol phosphate system > biosynthesis > inositol phosphate kinase activities > bifunctional inositol pyrophosphate kinase and phosphatase (VIP) (2)

Multi-process regulation > phosphatidylinositol and inositol phosphate system > biosynthesis > inositol phosphate kinase activities > inositol pentakisphosphate kinase (IPK1) (1):
- evm.TU.AsparagusV1_02.1101.V1.1

Multi-process regulation > phosphatidylinositol and inositol phosphate system > biosynthesis > inositol phosphate kinase activities > inositol polyphosphate kinase (ITPK) (3):
- evm.TU.AsparagusV1_03.2441.V1.1
- evm.TU.AsparagusV1_10.112.V1.1
- evm.TU.AsparagusV1_08.146.V1.1

Multi-process regulation > phosphatidylinositol and inositol phosphate system > biosynthesis > inositol phosphate kinase activities > inositol trisphosphate kinase (ITPK4) (1):
evm.TU.AsparagusV1_05.1012.V1.1

Multi-process regulation > phosphatidylinositol and inositol phosphate system > biosynthesis > inositol phosphate kinase activities > bifunctional inositol pyrophosphate kinase and phosphatase (VIP) (2):
evm.TU.AsparagusV1_03.1514.V1.1 evm.TU.AsparagusV1_07.3578.V1.1
